EMBL GEMs Aquimarina pacifica SW150: Histidine metabolism
Organism: Aquimarina pacifica SW150
14 reactions and 16 genes.
The model file names no subsystems; reactions are grouped by the subsystem or pathway that their identifiers have in BiGG, VMH, KEGG or MetaCyc, so a group may be only a fragment of its pathway.

1. Phosphoribosylpyrophosphate synthetase, EC 2.7.6.1
   ATP + Alpha-D-Ribose 5-phosphate <-> AMP + H+ + 5-Phospho-alpha-D-ribose 1-diphosphate  (cytosol)
   Genes: WP_025740552.1 or WP_025740783.1 or WP_025741298.1

2. ATP phosphoribosyltransferase, EC 2.4.2.17
   ATP + 5-Phospho-alpha-D-ribose 1-diphosphate -> Diphosphate + 1-(5-Phosphoribosyl)-ATP  (cytosol)
   Genes: WP_025742064.1

3. Phosphoribosyl-ATP pyrophosphatase, EC 3.6.1.31
   H2O + 1-(5-Phosphoribosyl)-ATP -> H+ + Diphosphate + 1-(5-Phosphoribosyl)-AMP  (cytosol)
   Genes: WP_025742065.1 or WP_025742072.1

4. Phosphoribosyl-AMP cyclohydrolase, EC 3.5.4.19
   H2O + 1-(5-Phosphoribosyl)-AMP -> 1-(5-Phosphoribosyl)-5-[(5-phosphoribosylamino)methylideneamino]imidazole-4-carboxamide  (cytosol)
   Genes: WP_025742065.1 or WP_025742072.1

5. 1-(5-phosphoribosyl)-5-[(5-phosphoribosylamino)methylideneamino)imidazole-4-carboxamide isomerase, EC 5.3.1.16
   1-(5-Phosphoribosyl)-5-[(5-phosphoribosylamino)methylideneamino]imidazole-4-carboxamide <-> 5-[(5-phospho-1-deoxyribulos-1-ylamino)methylideneamino]-1-(5-phosphoribosyl)imidazole-4-carboxamide  (cytosol)
   Genes: WP_025742069.1

6. Imidazole-glycerol-3-phosphate synthase, EC 4.1.3.-
   L-Glutamine + 5-[(5-phospho-1-deoxyribulos-1-ylamino)methylideneamino]-1-(5-phosphoribosyl)imidazole-4-carboxamide -> 5-Amino-1-(5-Phospho-D-ribosyl)imidazole-4-carboxamide + D-erythro-1-(Imidazol-4-yl)glycerol 3-phosphate + L-Glutamate + H+  (cytosol)
   Genes: WP_025742071.1

7. Imidazoleglycerol-phosphate dehydratase, EC 4.2.1.19
   D-erythro-1-(Imidazol-4-yl)glycerol 3-phosphate -> H2O + 3-(Imidazol-4-yl)-2-oxopropyl phosphate  (cytosol)
   Genes: WP_025742067.1

8. Histidinol-phosphate transaminase, EC 2.6.1.9
   L-Glutamate + 3-(Imidazol-4-yl)-2-oxopropyl phosphate -> 2-Oxoglutarate + L-Histidinol phosphate  (cytosol)
   Genes: WP_025742066.1

9. Histidinol-phosphatase, EC 3.1.3.15
   H2O + L-Histidinol phosphate -> L-Histidinol + Phosphate  (cytosol)
   Genes: WP_025742067.1

10. Histidinol dehydrogenase, EC 1.1.1.23
   H2O + L-Histidinol + 2 NAD+ -> 3 H+ + L-Histidine + 2 NADH  (cytosol)
   Genes: WP_025742065.1

11. Histidase r, EC 4.3.1.3
   L-Histidine -> Ammonium + Urocanate  (cytosol)
   Genes: WP_025739425.1

12. Urocanase, EC 4.2.1.49
   H2O + Urocanate -> 4-Imidazolone-5-propanoate  (cytosol)
   Genes: WP_025739428.1

13. Imidazolonepropionase, EC 3.5.2.7
   H2O + 4-Imidazolone-5-propanoate -> H+ + N-Formimidoyl-L-glutamate  (cytosol)
   Genes: WP_025739427.1 or WP_025742665.1

14. Formimidoylglutamase, EC 3.5.3.8
   H+ + H2O + N-Formimidoyl-L-glutamate -> L-Glutamate + Formamide  (cytosol)
   Genes: WP_025743037.1 or WP_034228227.1

Genes: WP_025742064.1, WP_025743037.1, WP_034228227.1, WP_025739425.1, WP_025742065.1, WP_025742067.1, WP_025742066.1, WP_025742071.1, WP_025739427.1, WP_025742665.1, WP_025742072.1, WP_025742069.1, WP_025740552.1, WP_025740783.1, WP_025741298.1, WP_025739428.1